A KEGG organism pathway
Organism: Acanthaster planci (crown-of-thorns starfish) (Eukaryotes > Animals > other Deuterostomes > Echinoderms)
Derived from the reference map by orthology, which does not show that the pathway is active here.

Reaction sequence 1
1) Propanoyl-CoA => (S)-Methylmalonyl-CoA. ATP + Propanoyl-CoA + HCO3- <=> ADP + Orthophosphate + (S)-Methylmalonyl-CoA (R01859, EC 6.4.1.3). Catalysed by propionyl-CoA carboxylase alpha subunit: pcca (110981029); propionyl-CoA carboxylase beta subunit: pccb (110983592).
2) (S)-Methylmalonyl-CoA <=> (R)-Methylmalonyl-CoA. (R)-Methylmalonyl-CoA <=> (S)-Methylmalonyl-CoA (R02765, EC 5.1.99.1). Catalysed by methylmalonyl-CoA/ethylmalonyl-CoA epimerase: mcee (110988969).
3) (R)-Methylmalonyl-CoA <=> Succinyl-CoA (R00833, EC 5.4.99.2). Catalysed by methylmalonyl-CoA mutase: mmut (110973419).

Reaction sequence 2 (genes listed for only part of it)
1) Propanoyl-CoA <=> Propenoyl-CoA. Electron-transferring flavoprotein + Propanoyl-CoA <=> Reduced electron-transferring flavoprotein + Propenoyl-CoA (R04432, EC 1.3.8.1). Catalysed by butyryl-CoA dehydrogenase: acads (110980734). Alternatively: Propanoyl-CoA + Oxygen <=> Propenoyl-CoA + Hydrogen peroxide (R12356, EC 1.3.3.6). Catalysed by acyl-CoA oxidase: acox1 (110978212), 110984845, 110984875.
2) Propenoyl-CoA <=> 3-Hydroxypropionyl-CoA. 3-Hydroxypropionyl-CoA <=> Propenoyl-CoA + H2O (R03045, EC 4.2.1.17). Catalysed by enoyl-CoA hydratase: echs1 (110986119); enoyl-CoA hydratase / 3-hydroxyacyl-CoA dehydrogenase / 3,2-trans-enoyl-CoA isomerase: 110973407; enoyl-CoA hydratase / long-chain 3-hydroxyacyl-CoA dehydrogenase: hadha (110978691).
3) 3-Hydroxypropionyl-CoA => 3-Hydroxypropanoate. 3-Hydroxypropanoate + CoA <=> 3-Hydroxypropionyl-CoA + H2O (R03158, EC 3.1.2.4). Catalysed by 3-hydroxyisobutyryl-CoA hydrolase: hibch (110977383).
4) 3-Hydroxypropanoate <=> 3-Oxopropanoate. Reaction R01608. No gene is listed for this step.
5) 3-Oxopropanoate => Acetyl-CoA. 3-Oxopropanoate + CoA + NAD+ <=> Acetyl-CoA + CO2 + NADH + H+ (R00705, EC 1.2.1.18, 1.2.1.27). Catalysed by malonate-semialdehyde dehydrogenase (acetylating) / methylmalonate-semialdehyde dehydrogenase: aldh6a1 (110980613). Alternatively: 3-Oxopropanoate + CoA + NADP+ <=> Acetyl-CoA + CO2 + NADPH + H+ (R00706, EC 1.2.1.18). Catalysed by malonate-semialdehyde dehydrogenase (acetylating) / methylmalonate-semialdehyde dehydrogenase: aldh6a1.

Further reactions
* Propanoyl-CoA <=> Propionyladenylate. Propionyladenylate + CoA <=> AMP + Propanoyl-CoA (R00926, EC 6.2.1.1, 6.2.1.17). Catalysed by acetyl-CoA synthetase: 110979053, acss1 (110981579); propionyl-CoA synthetase: acss3 (110975018).
* Propionyladenylate <=> Propanoate. ATP + Propanoate <=> Diphosphate + Propionyladenylate (R01354, EC 6.2.1.1, 6.2.1.17). Catalysed by acetyl-CoA synthetase: 110979053, acss1; propionyl-CoA synthetase: acss3.
* Thiamin diphosphate + 2-Oxobutanoate => 2-(alpha-Hydroxypropyl)thiamine diphosphate. 2-Oxobutanoate + Thiamin diphosphate <=> 2-(alpha-Hydroxypropyl)thiamine diphosphate + CO2 (R10996, EC 1.2.4.4). Catalysed by 2-oxoisovalerate dehydrogenase E1 component subunit alpha: bckdha (110990587); 2-oxoisovalerate dehydrogenase E1 component subunit beta: 110974428.
* 2-(alpha-Hydroxypropyl)thiamine diphosphate + Enzyme N6-(lipoyl)lysine <=> Enzyme N6-(S-propyldihydrolipoyl)lysine + Thiamin diphosphate (R10997, EC 1.2.4.4). Catalysed by 2-oxoisovalerate dehydrogenase E1 component subunit alpha: bckdha; 2-oxoisovalerate dehydrogenase E1 component subunit beta: 110974428.
* Enzyme N6-(S-propyldihydrolipoyl)lysine => Enzyme N6-(dihydrolipoyl)lysine + Propanoyl-CoA. Propanoyl-CoA + Enzyme N6-(dihydrolipoyl)lysine <=> CoA + Enzyme N6-(S-propyldihydrolipoyl)lysine (R10998, EC 2.3.1.168). Catalysed by 2-oxoisovalerate dehydrogenase E2 component (dihydrolipoyl transacylase): dbt (110982834).
* Enzyme N6-(dihydrolipoyl)lysine => Enzyme N6-(lipoyl)lysine. Enzyme N6-(dihydrolipoyl)lysine + NAD+ <=> Enzyme N6-(lipoyl)lysine + NADH + H+ (R07618, EC 1.8.1.4). Catalysed by dihydrolipoyl dehydrogenase: dld (110983680).
* beta-Alanine <=> 3-Oxopropanoate. beta-Alanine + 2-Oxoglutarate <=> 3-Oxopropanoate + L-Glutamate (R00908, EC 2.6.1.19). Catalysed by 4-aminobutyrate aminotransferase / (S)-3-amino-2-methylpropionate transaminase: 110980268, 110980372, 110981991.
* Acetyl-CoA => Malonyl-CoA. ATP + Acetyl-CoA + HCO3- <=> ADP + Orthophosphate + Malonyl-CoA (R00742, EC 6.4.1.2). Catalysed by acetyl-CoA carboxylase / biotin carboxylase 1: 110974020.
* Malonyl-CoA => Acetyl-CoA. Malonyl-CoA <=> Acetyl-CoA + CO2 (R00233, EC 4.1.1.9). Catalysed by malonyl-CoA decarboxylase: 110974399.
* (S)-Methylmalonyl-CoA => Propanoyl-CoA. (S)-Methylmalonyl-CoA <=> Propanoyl-CoA + CO2 (R00923, EC 4.1.1.-). Catalysed by ethylmalonyl-CoA/methylmalonyl-CoA decarboxylase: 110980172.
* (S)-Methylmalonate semialdehyde => Propanoyl-CoA. (S)-Methylmalonate semialdehyde + CoA + NAD+ <=> Propanoyl-CoA + CO2 + NADH + H+ (R00935, EC 1.2.1.27). Catalysed by malonate-semialdehyde dehydrogenase (acetylating) / methylmalonate-semialdehyde dehydrogenase: aldh6a1.
* Succinate <=> Succinyl-CoA. GTP + Succinate + CoA <=> GDP + Orthophosphate + Succinyl-CoA (R00432, EC 6.2.1.4). Catalysed by succinyl-CoA synthetase alpha subunit: 110987889; succinyl-CoA synthetase beta subunit: suclg2 (110974097), sucla2 (110983617).
* 2-Hydroxybutanoic acid <=> 2-Oxobutanoate. 2-Hydroxybutanoic acid + NAD+ <=> 2-Oxobutanoate + NADH + H+ (R01000, EC 1.1.1.27). Catalysed by L-lactate dehydrogenase: 110976729.

Compounds on the reference map, across all species
Acetyl-CoA; Oxaloacetate; Succinate; Thiamin diphosphate; Malonyl-CoA; Succinyl-CoA; beta-Alanine; Propanoyl-CoA; 2-Oxobutanoate; Glycerone phosphate; Propanoate; (S)-Lactate; 3-Oxopropanoate; (S)-Lactaldehyde; Propanal; Acrylic acid; Methylglyoxal; Propane-1,2-diol; (S)-Methylmalonyl-CoA; Propynoate; Lactoyl-CoA; Propenoyl-CoA; 3-Hydroxypropanoate; (R)-Methylmalonyl-CoA; Methylmalonate; 2-Methylcitrate; beta-Alanyl-CoA; Propanoyl phosphate; (Z)-But-2-ene-1,2,3-tricarboxylate; (2S,3R)-3-Hydroxybutane-1,2,3-tricarboxylate; Hydroxyacetone; 3-Hydroxypropionyl-CoA; Propane-1-ol; Propionyladenylate; 2-Hydroxybutanoic acid; 3-Oxopropionyl-CoA; (S)-Methylmalonate semialdehyde; Enzyme N6-(lipoyl)lysine; Enzyme N6-(dihydrolipoyl)lysine; 2-(alpha-Hydroxypropyl)thiamine diphosphate; Enzyme N6-(S-propyldihydrolipoyl)lysine; 2-Methyl-trans-aconitate

This pathway is Propanoate metabolism - Acanthaster planci (crown-of-thorns starfish).
KEGG pathway aplc00640
Class: Metabolism > Carbohydrate metabolism

Modules complete in this genome
* Propanoyl-CoA metabolism, propanoyl-CoA => succinyl-CoA (M00741)

Related pathways
* Glycolysis / Gluconeogenesis; Citrate cycle (TCA cycle); Glycine, serine and threonine metabolism; Cysteine and methionine metabolism; Valine, leucine and isoleucine degradation; beta-Alanine metabolism; Pyruvate metabolism; Pantothenate and CoA biosynthesis
